Organism: Solanum lycopersicum
Source: MapMan bin assignment (MapMan store resource 539)

Genes assigned to this bin (2):
- LOC101254399 (gamma-glutamyl peptidase 3-like)
- LOC101267066 (gamma-glutamyl peptidase 5)

MapMan bin: Protein homeostasis > proteolysis > cysteine-type peptidase activities > C26-class gamma-glutamyl peptidase
Identifier: 19.4.1.5
Parent bin: Protein homeostasis > proteolysis > cysteine-type peptidase activities
